Organism: Ectothiorhodospira BSL-9, genome GCF_001632845.1 (Gammaproteobacteria); 7 of 12 orthologous groups of one pathway present.

- ribA, GTP cyclohydrolase II (COG0807; EC 3.5.4.25): ECTOBSL9_RS00280 (WP_063465919.1, 372 aa)
- RibD1, Diaminohydroxyphosphoribosylaminopyrimidine deaminase (COG0117; EC 3.5.4.26): ECTOBSL9_RS00265 (WP_063463378.1, 373 aa)
- RibD2, 5-amino-6-(5-phosphoribosylamino)uracil reductase (COG1985; EC 1.1.1.193): ECTOBSL9_RS00265 (WP_063463378.1, 373 aa), ECTOBSL9_RS06355 (WP_082829775.1, 291 aa)
- RibB, 3,4-dihydroxy-2-butanone 4-phosphate synthase (COG0108; EC 4.1.99.12): ECTOBSL9_RS00280 (WP_063465919.1, 372 aa)
- RibE, 6,7-dimethyl-8-ribityllumazine synthase (COG0054; EC 2.5.1.78): ECTOBSL9_RS00285 (WP_063463380.1, 160 aa)
- RibC, Riboflavin synthase (COG0307; EC 2.5.1.9): ECTOBSL9_RS00270 (WP_063463379.1, 218 aa)
- RibF1, FAD synthase (COG0196; EC 2.7.7.2): ECTOBSL9_RS03735 (WP_063463932.1, 317 aa)
Not found in this genome: gch3 (COG2429), ArfB (COG1402), RibCA (COG1731), RifK (COG1339), RibL (COG0615)

Pathway or system: Riboflavin/FAD biosynthesis.
